Pathway: Leukocyte transendothelial migration - Globicephala melas (long-finned pilot whale)
KEGG pathway gmf04670
Organism: Globicephala melas (long-finned pilot whale) (Eukaryotes > Animals > Mammals > Artiodactyla)
Projected from a reference pathway through KEGG orthologs, so not all of it need apply to this organism.
Class: Organismal Systems > Immune system

Interactions and regulation (reference wiring, genes placed by orthology):
* Key: -> activation, -| inhibition, => induced expression, =| repressed expression, --- binding, -+- dissociation, ..> indirect effect, -/- lost interaction, ... state change.
* RAPGEF4/RAPGEF3 -> the complex of RAP1A/RAP1B + RASSF5
* the complex of RAP1A/RAP1B + RASSF5 -> the complex of ITGB1 + ITGA4; the complex of ITGAL + ITGB2; the complex of 115861229 [ITGAM] + ITGB2
* the complex of ITGAL + ITGB2 -> VAV2/VAV3/VAV1
* the complex of ITGAL + ITGB2 ..> PTK2B
* VAV2/VAV3/VAV1 -> RHOA
* RHOA -> ROCK1/ROCK2
* ROCK1/ROCK2 -> MYL2 group (MYL2, MYL5, MYL7, MYL9, MYL10, MYL12B, MYL11, 115842071 [MYL12])
* PTK2B ..> VAV2/VAV3/VAV1
* VAV2/VAV3/VAV1 -> RAC2; CDC42; RAC1
* JAM3 --- the complex of ITGB2 + 115861229 [ITGAM]
* F11R --- the complex of ITGB2 + ITGAL
* VCAM1 --- the complex of ITGB1 + ITGA4; MSN/EZR
* VCAM1 ..> PIK3CA group (PIK3CA, PIK3CB, PIK3CD, PIK3R1, PIK3R3, PIK3R2)
* MSN/EZR ..> ACTG1/ACTB/115856409 [ACTB_G1]
* PIK3CA group ..> RAC1
* RAC1 -> the complex of CYBB + CYBA + NCF2 + NCF1 + NCF4
* MSN/EZR --- ICAM1
* ICAM1 --- the complex of ITGAL + ITGB2
* ICAM1 -> PLCG1/PLCG2
* ICAM1 ..> RHOA
* RHOA ..> PTK2; PXN; BCAR1
* ROCK1/ROCK2 -> MYL2 group (phosphorylation)
* MYL2 group -> ACTG1/ACTB/115856409 [ACTB_G1]
* ACTG1/ACTB/115856409 [ACTB_G1] --- CTNNA2/CTNNA3/CTNNA1
* CTNNA2/CTNNA3/CTNNA1 --- CTNNB1
* THY1 --- the complex of 115861229 [ITGAM] + ITGB2
* THY1 -| ARHGAP35/ARHGAP5
* ARHGAP35/ARHGAP5 -| RHOA
* CXCL12 --- CXCR4
* CXCR4 --- GNAI1/GNAI2/GNAI3
* CXCR4 ..> PTK2B
* GNAI1/GNAI2/GNAI3 -> PIK3CA group
* PIK3CA group -> ITK/TXK
* ITK/TXK -> VAV2/VAV3/VAV1
* JAM2 --- the complex of ITGB1 + ITGA4
* CD99/CD99L2 --- CD99/CD99L2
* PECAM1 --- CTNNB1
* PECAM1 -+- PECAM1
* PRKCA/PRKCB/PRKCG ..> PTK2; PXN; BCAR1
* RAP1A/RAP1B -| RHOA; SIPA1
* RAP1A/RAP1B --- AFDN
* CLDN25 group (CLDN25, CLDN2, CLDN5, CLDN6, CLDN9, CLDN20, CLDN10, CLDN16, CLDN11, CLDN12, CLDN1, CLDN7, CLDN19, CLDN4, CLDN3, CLDN15, CLDN18, CLDN14, CLDN17, CLDN8, CLDN23, OCLN, ESAM, 115867656 [CLDN]) --- CLDN25 group
* CDH5 --- CTNND1; CTNNB1
* CDH5 -+- CDH5

Genes:
* PIK3CA (115856680): (RefSeq) phosphatidylinositol 4,5-bisphosphate 3-kinase catalytic subunit alpha isoform [K00922; EC 2.7.1.153]
* PIK3CB (115862047): (RefSeq) phosphatidylinositol 4,5-bisphosphate 3-kinase catalytic subunit beta isoform isoform X1 [K00922; EC 2.7.1.153]
* PIK3CD (115864996): (RefSeq) phosphatidylinositol 4,5-bisphosphate 3-kinase catalytic subunit delta isoform isoform X1 [K00922; EC 2.7.1.153]
* PLCG1 (115845534): (RefSeq) 1-phosphatidylinositol 4,5-bisphosphate phosphodiesterase gamma-1 isoform X1 [K01116; EC 3.1.4.11]
* MMP2 (115840284): matrix metalloproteinase-2 (gelatinase A) [K01398; EC 3.4.24.24]
* CTNNB1 (115846904): catenin beta 1 [K02105]
* PIK3R1 (115846155): (RefSeq) phosphatidylinositol 3-kinase regulatory subunit alpha isoform X1 [K02649]
* PIK3R3 (115860360): (RefSeq) phosphatidylinositol 3-kinase regulatory subunit gamma isoform X1 [K02649]
* PIK3R2 (115865378): (RefSeq) phosphatidylinositol 3-kinase regulatory subunit beta isoform X1 [K02649]
* PRKCA (115842743): (RefSeq) protein kinase C alpha type [K02677; EC 2.7.11.13]
* CXCR4 (115867071): C-X-C chemokine receptor type 4 [K04189]
* RAPGEF4 (115850118): (RefSeq) rap guanine nucleotide exchange factor 4 isoform X5 [K04351]
* RAP1A (115859737): Ras-related protein Rap-1A [K04353]
* RAC1 (115846836): (RefSeq) ras-related C3 botulinum toxin substrate 1 [K04392]
* CDC42 (115863100): (RefSeq) cell division control protein 42 homolog isoform X1 [K04393]
* MAPK11 (115852631): p38 MAP kinase [K04441; EC 2.7.11.24]
* MAPK12 (115852632): p38 MAP kinase [K04441; EC 2.7.11.24]
* MAPK13 (115860778): p38 MAP kinase [K04441; EC 2.7.11.24]
* MAPK14 (115860779): p38 MAP kinase [K04441; EC 2.7.11.24]
* RHOA (115858857): (RefSeq) transforming protein RhoA [K04513]
* ROCK1 (115845059): Rho-associated protein kinase 1 [K04514; EC 2.7.11.39]
* GNAI1 (115840856): guanine nucleotide-binding protein G(i) subunit alpha [K04630]
* GNAI2 (115858889): guanine nucleotide-binding protein G(i) subunit alpha [K04630]
* GNAI3 (115859697): guanine nucleotide-binding protein G(i) subunit alpha [K04630]
* CTNND1 (115849831): catenin (cadherin-associated protein), delta 1 [K05690]
* CTNNA2 (115842527): catenin alpha [K05691]
* CTNNA3 (115856285): catenin alpha [K05691]
* CTNNA1 (115860067): catenin alpha [K05691]
* ACTG1 (115845336): actin beta/gamma 1 [K05692]
* ACTB (115847114): actin beta/gamma 1 [K05692]
* 115856409: actin beta/gamma 1 [K05692]
* ACTN1 (115852438): (RefSeq) alpha-actinin-1 isoform X3 [K05699]
* ACTN4 (115862474): (RefSeq) alpha-actinin-4 isoform X2 [K05699]
* VCL (115856396): vinculin [K05700]
* AFDN (115851239): afadin [K05702]
* ITGAL (115861200): integrin alpha L [K05718]
* ITGB1 (115842272): (RefSeq) integrin beta-1 [K05719]
* PTK2 (115863277): focal adhesion kinase 1 [K05725; EC 2.7.10.2]
* BCAR1 (115856806): breast cancer anti-estrogen resistance 1 [K05726]
* VAV2 (115842934): guanine nucleotide exchange factor VAV [K05730]
* VAV3 (115859659): guanine nucleotide exchange factor VAV [K05730]
* VAV1 (115865111): guanine nucleotide exchange factor VAV [K05730]
* ARHGAP35 (115862255): (RefSeq) rho GTPase-activating protein 35 [K05732]
* PXN (115855358): paxillin [K05760]
* MSN (115849873): moesin [K05763]
* PLCG2 (115856762): (RefSeq) 1-phosphatidylinositol 4,5-bisphosphate phosphodiesterase gamma-2 [K05859; EC 3.1.4.11]
* PTK2B (115864923): focal adhesion kinase 2 [K05871; EC 2.7.10.2]
* CLDN25 (115841342): claudin [K06087]
* CLDN2 (115841608): claudin [K06087]
* CLDN5 (115841955): claudin [K06087]
* CLDN6 (115848135): claudin [K06087]
* CLDN9 (115848136): claudin [K06087]
* CLDN20 (115851311): claudin [K06087]
* CLDN10 (115853278): claudin [K06087]
* CLDN16 (115853313): claudin [K06087]
* CLDN11 (115853522): claudin [K06087]
* CLDN12 (115853721): claudin [K06087]
* CLDN1 (115855474): claudin [K06087]
* CLDN7 (115856150): claudin [K06087]
* CLDN19 (115858882): claudin [K06087]
* CLDN4 (115861301): claudin [K06087]
* CLDN3 (115861302): claudin [K06087]
* CLDN15 (115861350): claudin [K06087]
* CLDN18 (115862135): claudin [K06087]
* CLDN14 (115865868): claudin [K06087]
* CLDN17 (115865897): claudin [K06087]
* CLDN8 (115865898): claudin [K06087]
* 115867656: claudin [K06087]
* CLDN23 (115867742): claudin [K06087]
* OCLN (115846352): occludin [K06088]
* F11R (115844794): junctional adhesion molecule 1 [K06089]
* VASP (115862293): vasodilator-stimulated phosphoprotein [K06274]
* 115861229: integrin alpha-M isoform X1 [K06461]
* ITGB2 (115841554): (RefSeq) integrin beta-2 isoform X1 [K06464]
* PECAM1 (115845435): (RefSeq) platelet endothelial cell adhesion molecule isoform X1 [K06471]
* ITGA4 (115849358): integrin alpha 4 [K06483]
* ICAM1 (115865182): (RefSeq) intercellular adhesion molecule 1 [K06490]
* THY1 (115843328): Thy-1 cell surface antigen [K06514]
* CD99 (115842372): CD99 antigen [K06520]
* CD99L2 (115847284): CD99 antigen [K06520]
* VCAM1 (115859641): vascular cell adhesion molecule 1 [K06527]
* CDH5 (115856975): cadherin 5, type 2, VE-cadherin [K06533]
* JAM2 (115865872): junctional adhesion molecule 2 [K06735]
* JAM3 (115844563): junctional adhesion molecule 3 [K06785]
* ESAM (115843717): endothelial cell adhesion molecule [K06787]
* PTPN11 (115855332): tyrosine-protein phosphatase non-receptor type 11 [K07293; EC 3.1.3.48]
* 115857865: tyrosine-protein phosphatase non-receptor type 11 [K07293; EC 3.1.3.48]
* ITK (115840822): IL2-inducible T-cell kinase [K07363; EC 2.7.10.2]
* RAP1B (115858481): Ras-related protein Rap-1B [K07836]
* RAC2 (115852838): Ras-related C3 botulinum toxin substrate 2 [K07860]
* RHOH (115865965): Ras homolog gene family, member H [K07873]
* EZR (115851288): ezrin [K08007]
* CYBA (115848646): (RefSeq) cytochrome b-245 light chain [K08009]
* NCF2 (115848422): (RefSeq) neutrophil cytosol factor 2 isoform X1 [K08010]
* NCF1 (115861289): (RefSeq) neutrophil cytosol factor 1 [K08011]
* NCF4 (115852850): (RefSeq) neutrophil cytosol factor 4 [K08012]
* SIPA1 (115840529): signal-induced proliferation-associated gene 1 [K08013]
* RAPGEF3 (115841399): Rap guanine nucleotide exchange factor 3 [K08014]
* RASSF5 (115861765): Ras association domain-containing protein 5 [K08015]
* TXK (115865612): tyrosine-protein kinase TXK [K08016; EC 2.7.10.2]
* CXCL12 (115845820): (RefSeq) stromal cell-derived factor 1 isoform X1 [K10031]
* MYL2 (115855523): myosin regulatory light chain 2 [K10351]
* MYL5 (115849930): myosin regulatory light chain 5 [K12753]
* MYL7 (115860935): myosin regulatory light chain 7 [K12754]
* MYL9 (115839269): myosin regulatory light chain 9 [K12755]
* MYL10 (115861384): myosin regulatory light chain 10 [K12756]
* 115842071: myosin regulatory light chain 12 [K12757]
* MYL12B (115842072): myosin regulatory light chain 12 [K12757]
* MYL11 (115861196): fast skeletal myosin light chain 2 [K12758]
* ARHGAP5 (115852198): (RefSeq) rho GTPase-activating protein 5 isoform X1 [K13709]
* ROCK2 (115846108): Rho-associated protein kinase 2 [K17388; EC 2.7.11.39]
* PRKCB (115861107): classical protein kinase C beta type [K19662; EC 2.7.11.13]
* PRKCG (115847731): classical protein kinase C gamma type [K19663; EC 2.7.11.13]
* CYBB (115841153): (RefSeq) cytochrome b-245 heavy chain [K21421; EC 1.-.-.-]
